Vancomycin resistance - Teredinibacter turnerae
KEGG pathway ttu01502
Organism: Teredinibacter turnerae (Prokaryotes > Bacteria > other Gammaproteobacteria > Teredinibacter)
Projected from a reference pathway through KEGG orthologs, so not all of it need apply to this organism.
Class: Human Diseases > Drug resistance: antimicrobial

Genes:
- TERTU_3047: D-alanine--D-alanine ligase B [K01921; EC 6.3.2.4]
- alr (TERTU_0865): alanine racemase [K01775; EC 5.1.1.1]
- TERTU_3053: UDP-N-acetylmuramoyl-tripeptide--D-alanyl-D-alanine ligase [K01929; EC 6.3.2.10]
- mraY (TERTU_3052): phospho-N-acetylmuramoyl-pentapeptide-transferase [K01000; EC 2.7.8.13]
- murG (TERTU_3049): undecaprenyldiphospho-muramoylpentapeptide beta-N-acetylglucosaminyltransferase [K02563; EC 2.4.1.227]
